Organism: Petunia axillaris
Source: MapMan bin assignment (PLAZA 5.0)

Ubc13-Uev1 conjugating E2 complex (8):
Peaxi162Scf00224g00717, Peaxi162Scf00015g00147, Peaxi162Scf00036g00016, Peaxi162Scf00376g00822, Peaxi162Scf00419g00111, Peaxi162Scf00760g00129, Peaxi162Scf00337g00916, Peaxi162Scf01662g00008

Ligating E3 (4):
Peaxi162Scf00089g00119, Peaxi162Scf00117g00114, Peaxi162Scf00420g00133, Peaxi162Scf00423g00729

MapMan bin: Protein homeostasis > ubiquitin-proteasome system > ubiquitin-fold protein conjugation > ubiquitin conjugation (ubiquitylation) > polyubiquitination
Identifier: 19.2.2.1.5
Parent bin: Protein homeostasis > ubiquitin-proteasome system > ubiquitin-fold protein conjugation > ubiquitin conjugation (ubiquitylation)
Child terms with annotated genes: Protein homeostasis > ubiquitin-proteasome system > ubiquitin-fold protein conjugation > ubiquitin conjugation (ubiquitylation) > polyubiquitination > Ubc13-Uev1 conjugating E2 complex (8); Protein homeostasis > ubiquitin-proteasome system > ubiquitin-fold protein conjugation > ubiquitin conjugation (ubiquitylation) > polyubiquitination > ligating E3 protein (RGLG) (4)
